Lipid IV(A) biosynthesis in Pedobacter petrophilus

Class: Glycolipid biosynthesis. Proteins placed by automatic annotation (unreviewed entries).

Sub-pathway: lipid IV(A) from (3R)-3-hydroxytetradecanoyl-[acyl-carrier-protein] and UDP-N-acetyl-alpha-D-glucosamine
Step 2 of 6: UDP-3-O-acyl-N-acetylglucosamine deacetylase (EC 3.5.1.108); 3-hydroxyacyl-[acyl-carrier-protein] dehydratase (EC 4.2.1.59). Genes: lpxC (GJU39_15270, A0A7K0G0R9)
  a UDP-3-O-[(3R)-3-hydroxyacyl]-N-acetyl-alpha-D-glucosamine + H2O = a UDP-3-O-[(3R)-3-hydroxyacyl]-alpha-D-glucosamine + acetate [RHEA:67816]
  a (3R)-hydroxyacyl-[ACP] = a (2E)-enoyl-[ACP] + H2O [RHEA:13097]
Step 6 of 6: tetraacyldisaccharide 4'-kinase (EC 2.7.1.130). Genes: lpxK (GJU39_14910, A0A7K0G0R4)
  a lipid A disaccharide + ATP = a lipid IVA + ADP + H(+) [RHEA:67840]
